Pathway: Phenylalanine, tyrosine and tryptophan biosynthesis - Alkalicoccus halolimnae
KEGG pathway ahal00400
Organism: Alkalicoccus halolimnae (Prokaryotes > Bacteria > Bacilli > Alkalicoccus)
The steps and any description are KEGG's general ones. This genome's genes are matched to them by orthology.
Class: Metabolism > Amino acid metabolism

Shikimate pathway, phosphoenolpyruvate + erythrose-4P => chorismate (module M00022, complete in this genome)
1) Phosphoenolpyruvate + D-Erythrose 4-phosphate => 2-Dehydro-3-deoxy-D-arabino-heptonate 7-phosphate. Phosphoenolpyruvate + D-Erythrose 4-phosphate + H2O <=> 2-Dehydro-3-deoxy-D-arabino-heptonate 7-phosphate + Orthophosphate (R01826, EC 2.5.1.54). Catalysed by 3-deoxy-7-phosphoheptulonate synthase / chorismate mutase: FTX54_012960.
2) 2-Dehydro-3-deoxy-D-arabino-heptonate 7-phosphate => 3-Dehydroquinate. 2-Dehydro-3-deoxy-D-arabino-heptonate 7-phosphate <=> 3-Dehydroquinate + Orthophosphate (R03083, EC 4.2.3.4). Catalysed by 3-dehydroquinate synthase: aroB (FTX54_008010).
3) 3-Dehydroquinate <=> 3-Dehydroshikimate. 3-Dehydroquinate <=> 3-Dehydroshikimate + H2O (R03084, EC 4.2.1.10). Catalysed by 3-dehydroquinate dehydratase II: aroQ (FTX54_001100).
4) 3-Dehydroshikimate <=> Shikimate. Shikimate + NADP+ <=> 3-Dehydroshikimate + NADPH + H+ (R02413, EC 1.1.1.25). Catalysed by shikimate dehydrogenase: aroE (FTX54_006850).
5) Shikimate => Shikimate 3-phosphate. ATP + Shikimate <=> ADP + Shikimate 3-phosphate (R02412, EC 2.7.1.71). Catalysed by shikimate kinase: FTX54_001105.
6) Shikimate 3-phosphate <=> 5-O-(1-Carboxyvinyl)-3-phosphoshikimate. Phosphoenolpyruvate + Shikimate 3-phosphate <=> Orthophosphate + 5-O-(1-Carboxyvinyl)-3-phosphoshikimate (R03460, EC 2.5.1.19). Catalysed by 3-phosphoshikimate 1-carboxyvinyltransferase: aroA (FTX54_008055).
7) 5-O-(1-Carboxyvinyl)-3-phosphoshikimate => Chorismate. 5-O-(1-Carboxyvinyl)-3-phosphoshikimate <=> Chorismate + Orthophosphate (R01714, EC 4.2.3.5). Catalysed by chorismate synthase: aroC (FTX54_008005).

Phenylalanine biosynthesis, chorismate => phenylpyruvate => phenylalanine (module M00024, partly present)
1) Chorismate <=> Prephenate (R01715, EC 5.4.99.5). Catalysed by chorismate mutase: aroH (FTX54_008015); chorismate mutase: FTX54_006555; 3-deoxy-7-phosphoheptulonate synthase / chorismate mutase: FTX54_012960.
2) Prephenate => Phenylpyruvate. Prephenate <=> Phenylpyruvate + H2O + CO2 (R01373, EC 4.2.1.51). Catalysed by prephenate dehydratase: pheA (FTX54_006560).
3) Phenylpyruvate <=> L-Phenylalanine. L-Phenylalanine + 2-Oxoglutarate <=> Phenylpyruvate + L-Glutamate (R00694, EC 2.6.1.1, 2.6.1.9). Catalysed by aspartate aminotransferase: FTX54_008175; histidinol-phosphate aminotransferase: hisC (FTX54_008045).

Tyrosine biosynthesis, chorismate => HPP => tyrosine (module M00025, partly present)
1) Chorismate <=> Prephenate. Reaction R01715 (aroH, FTX54_006555, FTX54_012960), as in step 1 of module M00024.
2) Prephenate <=> 3-(4-Hydroxyphenyl)pyruvate. Prephenate + NAD+ <=> 3-(4-Hydroxyphenyl)pyruvate + CO2 + NADH + H+ (R01728, EC 1.3.1.12). Catalysed by prephenate dehydrogenase: FTX54_008050.
3) 3-(4-Hydroxyphenyl)pyruvate <=> L-Tyrosine. L-Tyrosine + 2-Oxoglutarate <=> 3-(4-Hydroxyphenyl)pyruvate + L-Glutamate (R00734, EC 2.6.1.1, 2.6.1.9). Catalysed by aspartate aminotransferase: FTX54_008175; histidinol-phosphate aminotransferase: hisC.

Further reactions
  Chorismate => Anthranilate. Chorismate + Ammonia <=> Anthranilate + Pyruvate + H2O (R00985, EC 4.1.3.27). Catalysed by anthranilate synthase component I: trpE (FTX54_008020).
  Chorismate => Anthranilate. Chorismate + L-Glutamine <=> Anthranilate + Pyruvate + L-Glutamate (R00986, EC 4.1.3.27). Catalysed by anthranilate synthase component I: trpE.
  Anthranilate <=> N-(5-Phospho-D-ribosyl)anthranilate. N-(5-Phospho-D-ribosyl)anthranilate + Diphosphate <=> Anthranilate + 5-Phospho-alpha-D-ribose 1-diphosphate (R01073, EC 2.4.2.18). Catalysed by anthranilate phosphoribosyltransferase: trpD (FTX54_008025).
  1-(2-Carboxyphenylamino)-1-deoxy-D-ribulose 5-phosphate <=> Indoleglycerol phosphate. 1-(2-Carboxyphenylamino)-1-deoxy-D-ribulose 5-phosphate <=> Indoleglycerol phosphate + CO2 + H2O (R03508, EC 4.1.1.48). Catalysed by indole-3-glycerol phosphate synthase: trpC (FTX54_008030).
  Indoleglycerol phosphate <=> L-Tryptophan. L-Serine + Indoleglycerol phosphate <=> L-Tryptophan + D-Glyceraldehyde 3-phosphate + H2O (R02722, EC 4.2.1.20). Catalysed by tryptophan synthase alpha chain: trpA (FTX54_008040); tryptophan synthase beta chain: trpB (FTX54_008035).
  L-Arogenate => L-Phenylalanine. L-Arogenate <=> L-Phenylalanine + H2O + CO2 (R00691, EC 4.2.1.51). Catalysed by prephenate dehydratase: pheA.
  Indoleglycerol phosphate <=> Indole. Indoleglycerol phosphate <=> Indole + D-Glyceraldehyde 3-phosphate (R02340, EC 4.2.1.20). Catalysed by tryptophan synthase alpha chain: trpA; tryptophan synthase beta chain: trpB.
  Indole => L-Tryptophan. L-Serine + Indole <=> L-Tryptophan + H2O (R00674, EC 4.2.1.20). Catalysed by tryptophan synthase alpha chain: trpA; tryptophan synthase beta chain: trpB.
  L-Phenylalanine => L-Tyrosine. Tetrahydrobiopterin + L-Phenylalanine + Oxygen <=> Dihydrobiopterin + L-Tyrosine + H2O (R01795, EC 1.14.16.1). Catalysed by phenylalanine-4-hydroxylase: FTX54_002455.

Compounds on the reference map, across all species
Phosphoenolpyruvate; L-Tryptophan; L-Phenylalanine; L-Tyrosine; Anthranilate; 5-Phospho-alpha-D-ribose 1-diphosphate; Phenylpyruvate; 3,4-Dihydroxybenzoate; Chorismate; Prephenate; D-Erythrose 4-phosphate; Quinate; D-Fructose 1,6-bisphosphate; L-Aspartate 4-semialdehyde; Indole; Shikimate; 3-Hydroxybenzoate; L-Arogenate; 3-Dehydroquinate; D-Fructose 1-phosphate; 3-(4-Hydroxyphenyl)pyruvate; 5-O-(1-Carboxyvinyl)-3-phosphoshikimate; 1-(2-Carboxyphenylamino)-1-deoxy-D-ribulose 5-phosphate; 3-Dehydroshikimate; Shikimate 3-phosphate; Indoleglycerol phosphate; N-(5-Phospho-D-ribosyl)anthranilate; 2-Dehydro-3-deoxy-D-arabino-heptonate 7-phosphate; 6-Deoxy-5-ketofructose 1-phosphate; 2-Amino-3,7-dideoxy-D-threo-hept-6-ulosonic acid; L-Homophenylalanine; 2-Oxo-4-phenylbutyric acid; 2-Benzylmalic acid; 3-Benzylmalic acid; (4R,5R)-4,5-Dihydroxycyclohexa-1(6),2-diene-1-carboxylate

Modules complete in this genome
  Shikimate pathway, phosphoenolpyruvate + erythrose-4P => chorismate (M00022)

Related pathways
  Glycolysis / Gluconeogenesis; Pentose phosphate pathway; Ubiquinone and other terpenoid-quinone biosynthesis; Tyrosine metabolism; Phenylalanine metabolism; Benzoate degradation; Tryptophan metabolism; Carbon fixation by Calvin cycle; Folate biosynthesis
